Chromatin organisation > nucleosome remodeling > ISWI chromatin remodeling complexes > ISWI-CDM complex
Sequoiadendron giganteum, MapMan bin assignment (PLAZA 5.0)

Identifier: 12.4.2.2
Parent bin: Chromatin organisation > nucleosome remodeling > ISWI chromatin remodeling complexes
Child terms with annotated genes: Chromatin organisation > nucleosome remodeling > ISWI chromatin remodeling complexes > ISWI-CDM complex > component DDP (3)

Chromatin organisation > nucleosome remodeling > ISWI chromatin remodeling complexes > ISWI-CDM complex > component DDP (3):
SEGI_36901, SEGI_08770, SEGI_09767
